Organism: Vanilla planifolia
Source: MapMan bin assignment (PLAZA 5.0)

Genes assigned to this bin (1):
- HPP92_016129

MapMan bin: Cell cycle organisation > organelle division > plastid division > dynamin-like protein (ARC5)
Identifier: 13.6.1.3
Parent bin: Cell cycle organisation > organelle division > plastid division
